Pathway: Folate biosynthesis - Actinomyces respiraculi
KEGG pathway arep00790
Organism: Actinomyces respiraculi (Prokaryotes > Bacteria > Actinomycetota > Actinomyces)
The steps and any description are KEGG's general ones. This genome's genes are matched to them by orthology.
Class: Metabolism > Metabolism of cofactors and vitamins

[Tetrahydrofolate biosynthesis, GTP => THF (module M00126, partly present)]
1. GTP => Formamidopyrimidine nucleoside triphosphate. GTP + H2O <=> Formamidopyrimidine nucleoside triphosphate (R00428, EC 3.5.4.16). Catalysed by GTP cyclohydrolase IA: folE (ID810_10325).
2. Formamidopyrimidine nucleoside triphosphate => 2,5-Diaminopyrimidine nucleoside triphosphate. Formamidopyrimidine nucleoside triphosphate + H2O <=> 2,5-Diaminopyrimidine nucleoside triphosphate + Formate (R05046, EC 3.5.4.16). Catalysed by GTP cyclohydrolase IA: folE.
3. 2,5-Diaminopyrimidine nucleoside triphosphate <=> 2,5-Diamino-6-(5'-triphosphoryl-3',4'-trihydroxy-2'-oxopentyl)-amino-4-oxopyrimidine (R05048, EC 3.5.4.16). Catalysed by GTP cyclohydrolase IA: folE.
4. 2,5-Diamino-6-(5'-triphosphoryl-3',4'-trihydroxy-2'-oxopentyl)-amino-4-oxopyrimidine => 7,8-Dihydroneopterin 3'-triphosphate. 7,8-Dihydroneopterin 3'-triphosphate + H2O <=> 2,5-Diamino-6-(5'-triphosphoryl-3',4'-trihydroxy-2'-oxopentyl)-amino-4-oxopyrimidine (R04639, EC 3.5.4.16). Catalysed by GTP cyclohydrolase IA: folE.
5. 7,8-Dihydroneopterin 3'-triphosphate => Dihydroneopterin phosphate. Reaction R04638. No gene is listed for this step.
6. Dihydroneopterin phosphate => 7,8-Dihydroneopterin. Reaction R04621. No gene is listed for this step.
7. 7,8-Dihydroneopterin => 6-(Hydroxymethyl)-7,8-dihydropterin. 7,8-Dihydroneopterin <=> Glycolaldehyde + 6-(Hydroxymethyl)-7,8-dihydropterin (R03504, EC 4.1.2.25). Catalysed by dihydroneopterin aldolase / 2-amino-4-hydroxy-6-hydroxymethyldihydropteridine diphosphokinase: folK (ID810_10315).
8. 6-(Hydroxymethyl)-7,8-dihydropterin => 6-Hydroxymethyl-7,8-dihydropterin diphosphate. ATP + 6-(Hydroxymethyl)-7,8-dihydropterin <=> AMP + 6-Hydroxymethyl-7,8-dihydropterin diphosphate (R03503, EC 2.7.6.3). Catalysed by dihydroneopterin aldolase / 2-amino-4-hydroxy-6-hydroxymethyldihydropteridine diphosphokinase: folK.
9. From the product of step 7: 6-(Hydroxymethyl)-7,8-dihydropterin => Dihydropteroate. 6-(Hydroxymethyl)-7,8-dihydropterin + 4-Aminobenzoate <=> Dihydropteroate + H2O (R03066, EC 2.5.1.15). Catalysed by dihydropteroate synthase: folP (ID810_10320).
10. From the product of step 8: 6-Hydroxymethyl-7,8-dihydropterin diphosphate => Dihydropteroate. 6-Hydroxymethyl-7,8-dihydropterin diphosphate + 4-Aminobenzoate <=> Diphosphate + Dihydropteroate (R03067, EC 2.5.1.15). Catalysed by dihydropteroate synthase: folP.
11. Dihydropteroate => Dihydrofolate. ATP + Dihydropteroate + L-Glutamate <=> ADP + Orthophosphate + Dihydrofolate (R02237, EC 6.3.2.12, 6.3.2.17). Catalysed by dihydrofolate synthase / folylpolyglutamate synthase: ID810_04570.
12. Dihydrofolate <=> Tetrahydrofolate. Tetrahydrofolate + NAD+ <=> Dihydrofolate + NADH + H+ (R00936, EC 1.5.1.3). Catalysed by dihydrofolate reductase: ID810_03600. Alternatively: Tetrahydrofolate + NADP+ <=> Dihydrofolate + NADPH + H+ (R00939, EC 1.5.1.3). Catalysed by dihydrofolate reductase: ID810_03600.

[Further reactions]
* GTP => (8S)-3',8-Cyclo-7,8-dihydroguanosine 5'-triphosphate. GTP + S-Adenosyl-L-methionine + Reduced acceptor <=> (8S)-3',8-Cyclo-7,8-dihydroguanosine 5'-triphosphate + 5'-Deoxyadenosine + L-Methionine + Acceptor (R09394, EC 4.1.99.22). Catalysed by GTP 3',8-cyclase: moaA (ID810_02670).
* (8S)-3',8-Cyclo-7,8-dihydroguanosine 5'-triphosphate => Precursor Z. (8S)-3',8-Cyclo-7,8-dihydroguanosine 5'-triphosphate + H2O <=> Precursor Z + Diphosphate (R11372, EC 4.6.1.17). Catalysed by cyclic pyranopterin monophosphate synthase: moaC (ID810_02650).
* Adenylated molybdopterin => Molybdoenzyme molybdenum cofactor. Adenylated molybdopterin + Molybdate <=> Molybdoenzyme molybdenum cofactor + AMP + H2O (R09735, EC 2.10.1.1). Catalysed by molybdopterin molybdotransferase: ID810_01230, ID810_02655.
* Dihydrofolate <=> Folate. Dihydrofolate + NAD+ <=> Folate + NADH + H+ (R02235, EC 1.5.1.3). Catalysed by dihydrofolate reductase: ID810_03600.
* Folate => Tetrahydrofolate. Tetrahydrofolate + 2 NAD+ <=> Folate + 2 NADH + 2 H+ (R00937, EC 1.5.1.3). Catalysed by dihydrofolate reductase: ID810_03600.
* Tetrahydrofolate <=> THF-L-glutamate. ATP + Tetrahydrofolate + L-Glutamate <=> ADP + Orthophosphate + THF-L-glutamate (R00942, EC 6.3.2.17). Catalysed by dihydrofolate synthase / folylpolyglutamate synthase: ID810_04570.
* Folate => Tetrahydrofolate. Tetrahydrofolate + 2 NADP+ <=> Folate + 2 NADPH + 2 H+ (R00940, EC 1.5.1.3). Catalysed by dihydrofolate reductase: ID810_03600.
* Dihydrofolate <=> Folate. Dihydrofolate + NADP+ <=> Folate + NADPH + H+ (R02236, EC 1.5.1.3). Catalysed by dihydrofolate reductase: ID810_03600.
* 7,8-Dihydrobiopterin => Tetrahydrobiopterin. Tetrahydrobiopterin + NADP+ <=> 7,8-Dihydrobiopterin + NADPH + H+ (R11765, EC 1.5.1.3). Catalysed by dihydrofolate reductase: ID810_03600.
* THF-polyglutamate <=> THF-polyglutamate. ATP + THF-polyglutamate(n) + L-Glutamate <=> ADP + Orthophosphate + THF-polyglutamate(n+1) (R04241, EC 6.3.2.17). Catalysed by dihydrofolate synthase / folylpolyglutamate synthase: ID810_04570.
